A KEGG organism pathway
Organism: Mycoplasmopsis cynos (Prokaryotes > Bacteria > Mycoplasmatota > Mycoplasmopsis)
Genes are placed on KEGG's reference pathway by orthology. The organism may not use every step.

[Reactions]
3-Dehydro-L-gulonate 6-phosphate => L-Xylulose 5-phosphate. 3-Dehydro-L-gulonate 6-phosphate + H+ <=> L-Xylulose 5-phosphate + CO2 (R07125, EC 4.1.1.85). Catalysed by 3-dehydro-L-gulonate-6-phosphate decarboxylase: MCYN0233 (MCYN_0233).
D-Ribulose 5-phosphate <=> D-Xylulose 5-phosphate (R01529, EC 5.1.3.1). Catalysed by ribulose-phosphate 3-epimerase: MCYN0202 (MCYN_0202), MCYN0271 (MCYN_0271).
L-Ribulose 5-phosphate <=> L-Xylulose 5-phosphate (R03244, EC 5.1.3.22). Catalysed by L-ribulose-5-phosphate 3-epimerase: MCYN0232 (MCYN_0232).
L-Ribulose 5-phosphate <=> D-Xylulose 5-phosphate (R05850, EC 5.1.3.4). Catalysed by L-ribulose-5-phosphate 4-epimerase: MCYN0231 (MCYN_0231).

This pathway is Pentose and glucuronate interconversions - Mycoplasmopsis cynos.
KEGG pathway mcy00040
Class: Metabolism > Carbohydrate metabolism
